Terpenoid backbone biosynthesis - Pseudoalteromonas xiamenensis
KEGG pathway pxi00900
Organism: Pseudoalteromonas xiamenensis (Prokaryotes > Bacteria > other Gammaproteobacteria > Pseudoalteromonas)
The steps and any description are KEGG's general ones. This genome's genes are matched to them by orthology.
Class: Metabolism > Metabolism of terpenoids and polyketides

## C5 isoprenoid biosynthesis, non-mevalonate pathway (module M00096, partly present)
1. D-Glyceraldehyde 3-phosphate + Pyruvate <=> 1-Deoxy-D-xylulose 5-phosphate. Pyruvate + D-Glyceraldehyde 3-phosphate <=> 1-Deoxy-D-xylulose 5-phosphate + CO2 (R05636, EC 2.2.1.7). Catalysed by 1-deoxy-D-xylulose-5-phosphate synthase: dxs (J5O05_13625).
2. 1-Deoxy-D-xylulose 5-phosphate => 2-C-Methyl-D-erythritol 4-phosphate. 2-C-Methyl-D-erythritol 4-phosphate + NADP+ <=> 1-Deoxy-D-xylulose 5-phosphate + NADPH + H+ (R05688, EC 1.1.1.267). Catalysed by 1-deoxy-D-xylulose-5-phosphate reductoisomerase: ispC (J5O05_15470).
3. 2-C-Methyl-D-erythritol 4-phosphate => 4-(Cytidine 5'-diphospho)-2-C-methyl-D-erythritol. 2-C-Methyl-D-erythritol 4-phosphate + CTP <=> 4-(Cytidine 5'-diphospho)-2-C-methyl-D-erythritol + Diphosphate (R05633, EC 2.7.7.60). Catalysed by 2-C-methyl-D-erythritol 4-phosphate cytidylyltransferase: ispD (J5O05_12595).
4. 4-(Cytidine 5'-diphospho)-2-C-methyl-D-erythritol => 2-Phospho-4-(cytidine 5'-diphospho)-2-C-methyl-D-erythritol. 4-(Cytidine 5'-diphospho)-2-C-methyl-D-erythritol + ATP <=> 2-Phospho-4-(cytidine 5'-diphospho)-2-C-methyl-D-erythritol + ADP (R05634, EC 2.7.1.148). Catalysed by 4-diphosphocytidyl-2-C-methyl-D-erythritol kinase: ispE (J5O05_14890).
5. 2-Phospho-4-(cytidine 5'-diphospho)-2-C-methyl-D-erythritol => 2-C-Methyl-D-erythritol 2,4-cyclodiphosphate. 2-Phospho-4-(cytidine 5'-diphospho)-2-C-methyl-D-erythritol <=> 2-C-Methyl-D-erythritol 2,4-cyclodiphosphate + CMP (R05637, EC 4.6.1.12). Catalysed by 2-C-methyl-D-erythritol 2,4-cyclodiphosphate synthase: ispF (J5O05_12600).
6. 2-C-Methyl-D-erythritol 2,4-cyclodiphosphate => 1-Hydroxy-2-methyl-2-butenyl 4-diphosphate. 2-C-Methyl-D-erythritol 2,4-cyclodiphosphate + 2 Reduced ferredoxin <=> 1-Hydroxy-2-methyl-2-butenyl 4-diphosphate + H2O + 2 Oxidized ferredoxin (R08689, EC 1.17.7.1). Catalysed by (E)-4-hydroxy-3-methylbut-2-enyl-diphosphate synthase: ispG (J5O05_06880). Alternatively: 1-Hydroxy-2-methyl-2-butenyl 4-diphosphate + H2O + Oxidized flavodoxin <=> 2-C-Methyl-D-erythritol 2,4-cyclodiphosphate + Reduced flavodoxin (R10859, EC 1.17.7.3). Catalysed by (E)-4-hydroxy-3-methylbut-2-enyl-diphosphate synthase: ispG.
7. 1-Hydroxy-2-methyl-2-butenyl 4-diphosphate => Isopentenyl diphosphate. 1-Hydroxy-2-methyl-2-butenyl 4-diphosphate + 2 Reduced ferredoxin + 2 H+ <=> Isopentenyl diphosphate + 2 Oxidized ferredoxin + H2O (R05884, EC 1.17.7.4). Catalysed by 4-hydroxy-3-methylbut-2-en-1-yl diphosphate reductase: ispH (J5O05_15375).
8. Isopentenyl diphosphate <=> Dimethylallyl diphosphate. Reaction R01123. No gene is listed for this step.

## C10-C20 isoprenoid biosynthesis, bacteria (module M00364, partly present)
1. Dimethylallyl diphosphate + Isopentenyl diphosphate => Geranyl diphosphate. Dimethylallyl diphosphate + Isopentenyl diphosphate <=> Diphosphate + Geranyl diphosphate (R01658, EC 2.5.1.1). Catalysed by farnesyl diphosphate synthase: ispA (J5O05_13630).
2. Geranyl diphosphate + Isopentenyl diphosphate => trans,trans-Farnesyl diphosphate. Geranyl diphosphate + Isopentenyl diphosphate <=> Diphosphate + trans,trans-Farnesyl diphosphate (R02003, EC 2.5.1.10). Catalysed by farnesyl diphosphate synthase: ispA.
3. trans,trans-Farnesyl diphosphate + Isopentenyl diphosphate => Geranylgeranyl diphosphate. Reaction R02061. No gene is listed for this step.

## Further reactions
- Acetyl-CoA <=> Acetoacetyl-CoA. 2 Acetyl-CoA <=> CoA + Acetoacetyl-CoA (R00238, EC 2.3.1.9). Catalysed by acetyl-CoA C-acetyltransferase: J5O05_01800.
- trans-Anhydromevalonate 5-phosphate => Isopentenyl phosphate. trans-Anhydromevalonate 5-phosphate <=> Isopentenyl phosphate + CO2 (R12895, EC 4.1.1.126). Catalysed by flavin prenyltransferase: J5O05_11975.
- 1-Hydroxy-2-methyl-2-butenyl 4-diphosphate => Dimethylallyl diphosphate. Dimethylallyl diphosphate + 2 Oxidized ferredoxin + H2O <=> 1-Hydroxy-2-methyl-2-butenyl 4-diphosphate + 2 Reduced ferredoxin + 2 H+ (R08210, EC 1.17.7.4). Catalysed by 4-hydroxy-3-methylbut-2-en-1-yl diphosphate reductase: ispH.
- trans,trans-Farnesyl diphosphate => di-trans,poly-cis-Undecaprenyl diphosphate. trans,trans-Farnesyl diphosphate + 8 Isopentenyl diphosphate <=> di-trans,poly-cis-Undecaprenyl diphosphate + 8 Diphosphate (R06447, EC 2.5.1.31). Catalysed by undecaprenyl diphosphate synthase: J5O05_15460.
- trans,trans-Farnesyl diphosphate => all-trans-Octaprenyl diphosphate. trans,trans-Farnesyl diphosphate + 5 Isopentenyl diphosphate <=> all-trans-Octaprenyl diphosphate + 5 Diphosphate (R09248, EC 2.5.1.90). Catalysed by octaprenyl-diphosphate synthase: ispB (J5O05_12800).
